A KEGG organism pathway
Organism: Hypericibacter adhaerens (Prokaryotes > Bacteria > Alphaproteobacteria > Hypericibacter)
Derived from the reference map by orthology, which does not show that the pathway is active here.

Reaction sequence 1
(1) L-Tyrosine <=> 3-(4-Hydroxyphenyl)pyruvate. L-Tyrosine + 2-Oxoglutarate <=> 3-(4-Hydroxyphenyl)pyruvate + L-Glutamate (R00734, EC 2.6.1.1, 2.6.1.9). Catalysed by aspartate aminotransferase: aatA (FRZ61_10050), FRZ61_48780; histidinol-phosphate aminotransferase: hisC (FRZ61_44530).
(2) 3-(4-Hydroxyphenyl)pyruvate => Homogentisate. 3-(4-Hydroxyphenyl)pyruvate + Oxygen <=> Homogentisate + CO2 (R02521, EC 1.13.11.27). Catalysed by 4-hydroxyphenylpyruvate dioxygenase: hppD (FRZ61_12820).
(3) Homogentisate => 4-Maleylacetoacetate. Homogentisate + Oxygen <=> 4-Maleylacetoacetate (R02519, EC 1.13.11.5). Catalysed by homogentisate 1,2-dioxygenase: FRZ61_16250.
(4) 4-Maleylacetoacetate <=> 4-Fumarylacetoacetate (R03181, EC 5.2.1.2). Catalysed by maleylacetoacetate isomerase: FRZ61_12830.
(5) 4-Fumarylacetoacetate => Acetoacetate + Fumarate. Acetoacetate + Fumarate <=> 4-Fumarylacetoacetate + H2O (R01364, EC 3.7.1.2). Catalysed by fumarylacetoacetate (FAA) hydrolase: FRZ61_16240.

Further reactions
* 3,4-Dihydroxyphenylacetate <=> 2-Hydroxy-5-carboxymethylmuconate semialdehyde. 3,4-Dihydroxyphenylacetate + Oxygen <=> 2-Hydroxy-5-carboxymethylmuconate semialdehyde (R03303, EC 1.13.11.15). Catalysed by 3,4-dihydroxyphenylacetate 2,3-dioxygenase: FRZ61_29620.
* 3,4-Dihydroxyphenylacetaldehyde => 3,4-Dihydroxyphenylacetate. 3,4-Dihydroxyphenylacetaldehyde + NAD+ + H2O <=> 3,4-Dihydroxyphenylacetate + NADH + H+ (R03300, EC 1.2.1.39). Catalysed by phenylacetaldehyde dehydrogenase: dhaS (FRZ61_06420).
* Tyramine => 4-Hydroxyphenylacetaldehyde. Tyramine + H2O + Oxygen <=> 4-Hydroxyphenylacetaldehyde + Ammonia + Hydrogen peroxide (R02382, EC 1.4.3.4). Catalysed by monoamine oxidase: FRZ61_13460.
* 4-Hydroxyphenylacetaldehyde <=> 4-Hydroxyphenylacetate. 4-Hydroxyphenylacetaldehyde + NAD+ + H2O <=> 4-Hydroxyphenylacetate + NADH + H+ (R02695, EC 1.2.1.39). Catalysed by phenylacetaldehyde dehydrogenase: dhaS.
* 2,5-Dihydroxybenzoate => Maleylpyruvate. 2,5-Dihydroxybenzoate + Oxygen <=> Maleylpyruvate (R02656, EC 1.13.11.4). Catalysed by gentisate 1,2-dioxygenase: FRZ61_38770.
* 3-Fumarylpyruvate => Pyruvate + Fumarate. 3-Fumarylpyruvate + H2O <=> Fumarate + Pyruvate (R01085, EC 3.7.1.20). Catalysed by fumarylpyruvate hydrolase: FRZ61_34210.
* 4-Hydroxyphenylacetate => 3,4-Dihydroxyphenylacetate. 4-Hydroxyphenylacetate + Oxygen + NADH + H+ <=> 3,4-Dihydroxyphenylacetate + NAD+ + H2O (R02698, EC 1.14.14.9). Catalysed by 4-hydroxyphenylacetate 3-monooxygenase: FRZ61_13620.
* 2,4-Dihydroxyhept-2-enedioate => Succinate semialdehyde. Succinate semialdehyde + Pyruvate <=> 2,4-Dihydroxyhept-2-enedioate (R01647, EC 4.1.2.52). Catalysed by 4-hydroxy-2-oxoheptanedioate aldolase: FRZ61_24540, hpaI2 (FRZ61_33190), FRZ61_43160.
* Succinate semialdehyde => Succinate. Succinate semialdehyde + NAD+ + H2O <=> Succinate + NADH + H+ (R00713, EC 1.2.1.16). Catalysed by succinate-semialdehyde dehydrogenase / glutarate-semialdehyde dehydrogenase: FRZ61_09870, FRZ61_26790, davD (FRZ61_36480).
* Succinate semialdehyde => Succinate. Succinate semialdehyde + NADP+ + H2O <=> Succinate + NADPH + H+ (R00714, EC 1.2.1.16, 1.2.1.79). Catalysed by succinate-semialdehyde dehydrogenase / glutarate-semialdehyde dehydrogenase: FRZ61_09870, FRZ61_26790, davD.
* Dopamine => 3,4-Dihydroxyphenylacetaldehyde. Dopamine + H2O + Oxygen <=> 3,4-Dihydroxyphenylacetaldehyde + Ammonia + Hydrogen peroxide (R04300, EC 1.4.3.4). Catalysed by monoamine oxidase: FRZ61_13460.
* 3-Methoxytyramine => 3-Methoxy-4-hydroxyphenylacetaldehyde. 3-Methoxytyramine + H2O + Oxygen <=> 3-Methoxy-4-hydroxyphenylacetaldehyde + Hydrogen peroxide + Ammonia (R04890, EC 1.4.3.4). Catalysed by monoamine oxidase: FRZ61_13460.
* L-Noradrenaline => 3,4-Dihydroxymandelaldehyde. L-Noradrenaline + H2O + Oxygen <=> 3,4-Dihydroxymandelaldehyde + Ammonia + Hydrogen peroxide (R02532, EC 1.4.3.4). Catalysed by monoamine oxidase: FRZ61_13460.
* L-Normetanephrine => 3-Methoxy-4-hydroxyphenylglycolaldehyde. L-Normetanephrine + H2O + Oxygen <=> 3-Methoxy-4-hydroxyphenylglycolaldehyde + Ammonia + Hydrogen peroxide (R04893, EC 1.4.3.4). Catalysed by monoamine oxidase: FRZ61_13460.
* L-Adrenaline => 3,4-Dihydroxymandelaldehyde. L-Adrenaline + H2O + Oxygen <=> 3,4-Dihydroxymandelaldehyde + Methylamine + Hydrogen peroxide (R02919, EC 1.4.3.4). Catalysed by monoamine oxidase: FRZ61_13460.
* L-Metanephrine => 3-Methoxy-4-hydroxyphenylglycolaldehyde. L-Metanephrine + H2O + Oxygen <=> 3-Methoxy-4-hydroxyphenylglycolaldehyde + Hydrogen peroxide + Methylamine (R04894, EC 1.4.3.4). Catalysed by monoamine oxidase: FRZ61_13460.
* 3-Hydroxyphenylacetate => 3,4-Dihydroxyphenylacetate. 3-Hydroxyphenylacetate + Oxygen + NADH + H+ <=> 3,4-Dihydroxyphenylacetate + NAD+ + H2O (R03299, EC 1.14.14.9). Catalysed by 4-hydroxyphenylacetate 3-monooxygenase: FRZ61_13620.
* 3,4-Dihydroxyphenylethyleneglycol <=> 3,4-Dihydroxymandelaldehyde. 3,4-Dihydroxyphenylethyleneglycol + NAD+ <=> 3,4-Dihydroxymandelaldehyde + NADH + H+ (R04880, EC 1.1.1.1). Catalysed by S-(hydroxymethyl)glutathione dehydrogenase / alcohol dehydrogenase: FRZ61_12400; acetaldehyde dehydrogenase / alcohol dehydrogenase: FRZ61_25050; alcohol dehydrogenase, propanol-preferring: FRZ61_21230, FRZ61_33520, FRZ61_38430.

Name of this pathway: Tyrosine metabolism - Hypericibacter adhaerens
KEGG pathway hadh00350
Class: Metabolism > Amino acid metabolism
